DUMP biosynthesis in Asarcornis scutulata

Class: Pyrimidine metabolism. Proteins placed by automatic annotation (unreviewed entries).

Sub-pathway: dUMP from dCTP (dUTP route)
Step 2 of 2: dUTP diphosphatase (EC 3.6.1.23). Genes: Dut_0 (ASASCU_R10077, A0A7K7KTJ2)
  dUTP + H2O = dUMP + diphosphate + H(+) [RHEA:10248]

Not placed at a step:
Other members. Genes: Ervk9_4 (ASASCU_R07862, A0A7K7LHE1)
